Organism: Aquilegia oxysepala
Source: MapMan bin assignment (PLAZA 5.0)

Genes assigned to this bin (3):
- Aqoxy3G01878
- Aqoxy5G00629
- Aqoxy5G03181

MapMan bin: Vesicle trafficking > exocytic trafficking > exocytosis regulation > Exocyst-associated SCD complex > component SCD2
Identifier: 22.5.2.1.2
Parent bin: Vesicle trafficking > exocytic trafficking > exocytosis regulation > Exocyst-associated SCD complex
